# DNA damage response > homologous recombination repair (HR) > Smc5-Smc6 complex

Organism: Citrus clementina
Source: MapMan bin assignment (PLAZA 5.0)

DNA damage response > homologous recombination repair (HR) > Smc5-Smc6 complex > NSE2-SMC5-SMC6 subcomplex (3):
- LOC18031512 (structural maintenance of chromosomes protein 6B)
- LOC18043973 (structural maintenance of chromosomes protein 5)
- LOC18054019 (E3 SUMO-protein ligase MMS21)

DNA damage response > homologous recombination repair (HR) > Smc5-Smc6 complex > NSE1-NSE3-NSE4 subcomplex (6):
Ciclev10006681m.g, Ciclev10013363m.g, LOC18039454, LOC18041185, LOC18050895, LOC18053020

DNA damage response > homologous recombination repair (HR) > Smc5-Smc6 complex > NSE5-NSE6 subcomplex (2):
- LOC18034531 (uncharacterized LOC18034531)
- LOC18053410 (negative regulator of systemic acquired resistance SNI1)

Identifier: 14.3.6
Parent bin: DNA damage response > homologous recombination repair (HR)
Child terms with annotated genes: DNA damage response > homologous recombination repair (HR) > Smc5-Smc6 complex > NSE2-SMC5-SMC6 subcomplex (3); DNA damage response > homologous recombination repair (HR) > Smc5-Smc6 complex > NSE1-NSE3-NSE4 subcomplex (6); DNA damage response > homologous recombination repair (HR) > Smc5-Smc6 complex > NSE5-NSE6 subcomplex (2)
